Organism: Mangrovimonas spongiae. Proteins placed by automatic annotation (unreviewed entries).

Member: lipid IVA 3-deoxy-D-manno-octulosonic acid transferase (EC 2.4.99.12). Genes: EJA19_08270 (A0A428K0G6)
  lipid IVA (E. coli) + CMP-3-deoxy-beta-D-manno-octulosonate = alpha-Kdo-(2->6)-lipid IVA (E. coli) + CMP + H(+) [RHEA:28066]

Pathway: LPS core biosynthesis (bacterial outer membrane biogenesis) in Mangrovimonas spongiae.
